A KEGG organism pathway
Organism: Pseudomonas kurunegalensis (Prokaryotes > Bacteria > other Gammaproteobacteria > Pseudomonas)
Genes are placed on KEGG's reference pathway by orthology. The organism may not use every step.

## Reaction sequence 1 (genes listed for only part of it)
1) Palmitoyl-CoA => trans-Hexadec-2-enoyl-CoA. Palmitoyl-CoA + FAD <=> trans-Hexadec-2-enoyl-CoA + FADH2 (R01279, EC 1.3.8.7, 1.3.99.-). Catalysed by acyl-CoA dehydrogenase: QQ992_10565, QQ992_14610, QQ992_16290; acyl-CoA dehydrogenase: QQ992_07620.
2) trans-Hexadec-2-enoyl-CoA <=> (S)-3-Hydroxyhexadecanoyl-CoA. (S)-3-Hydroxyhexadecanoyl-CoA <=> trans-Hexadec-2-enoyl-CoA + H2O (R04738, EC 4.2.1.17). Catalysed by enoyl-CoA hydratase: QQ992_09080, paaF (QQ992_12955); 3-hydroxyacyl-CoA dehydrogenase / enoyl-CoA hydratase / 3-hydroxybutyryl-CoA epimerase / enoyl-CoA isomerase: fadB (QQ992_08605).
3) (S)-3-Hydroxyhexadecanoyl-CoA <=> 3-Oxopalmitoyl-CoA. (S)-3-Hydroxyhexadecanoyl-CoA + NAD+ <=> 3-Oxopalmitoyl-CoA + NADH + H+ (R04737, EC 1.1.1.35). Catalysed by 3-hydroxyacyl-CoA dehydrogenase / enoyl-CoA hydratase / 3-hydroxybutyryl-CoA epimerase / enoyl-CoA isomerase: fadB.
4) 3-Oxopalmitoyl-CoA <=> Tetradecanoyl-CoA + Acetyl-CoA. Tetradecanoyl-CoA + Acetyl-CoA <=> CoA + 3-Oxopalmitoyl-CoA (R03991, EC 2.3.1.16). Catalysed by acetyl-CoA acyltransferase: fadA (QQ992_08610).
5) Tetradecanoyl-CoA => trans-Tetradec-2-enoyl-CoA. Tetradecanoyl-CoA + FAD <=> trans-Tetradec-2-enoyl-CoA + FADH2 (R03990, EC 1.3.8.7, 1.3.99.-). Catalysed by acyl-CoA dehydrogenase: QQ992_10565, QQ992_14610, QQ992_16290; acyl-CoA dehydrogenase: QQ992_07620.
6) trans-Tetradec-2-enoyl-CoA <=> (S)-3-Hydroxytetradecanoyl-CoA. (S)-3-Hydroxytetradecanoyl-CoA <=> trans-Tetradec-2-enoyl-CoA + H2O (R04740, EC 4.2.1.17). Catalysed by enoyl-CoA hydratase: QQ992_09080, paaF; 3-hydroxyacyl-CoA dehydrogenase / enoyl-CoA hydratase / 3-hydroxybutyryl-CoA epimerase / enoyl-CoA isomerase: fadB.
7) (S)-3-Hydroxytetradecanoyl-CoA <=> 3-Oxotetradecanoyl-CoA. (S)-3-Hydroxytetradecanoyl-CoA + NAD+ <=> 3-Oxotetradecanoyl-CoA + NADH (R04739, EC 1.1.1.35). Catalysed by 3-hydroxyacyl-CoA dehydrogenase / enoyl-CoA hydratase / 3-hydroxybutyryl-CoA epimerase / enoyl-CoA isomerase: fadB.
8) 3-Oxotetradecanoyl-CoA <=> Lauroyl-CoA + Acetyl-CoA. Lauroyl-CoA + Acetyl-CoA <=> CoA + 3-Oxotetradecanoyl-CoA (R03858, EC 2.3.1.16). Catalysed by acetyl-CoA acyltransferase: fadA.
9) Lauroyl-CoA => 2-trans-Dodecenoyl-CoA. Lauroyl-CoA + FAD <=> 2-trans-Dodecenoyl-CoA + FADH2 (R03857, EC 1.3.8.7, 1.3.99.-). Catalysed by acyl-CoA dehydrogenase: QQ992_10565, QQ992_14610, QQ992_16290; acyl-CoA dehydrogenase: QQ992_07620.
10) 2-trans-Dodecenoyl-CoA <=> (S)-3-Hydroxydodecanoyl-CoA. (S)-3-Hydroxydodecanoyl-CoA <=> 2-trans-Dodecenoyl-CoA + H2O (R04170, EC 4.2.1.17). Catalysed by enoyl-CoA hydratase: QQ992_09080, paaF; 3-hydroxyacyl-CoA dehydrogenase / enoyl-CoA hydratase / 3-hydroxybutyryl-CoA epimerase / enoyl-CoA isomerase: fadB.
11) (S)-3-Hydroxydodecanoyl-CoA <=> 3-Oxododecanoyl-CoA. (S)-3-Hydroxydodecanoyl-CoA + NAD+ <=> 3-Oxododecanoyl-CoA + NADH + H+ (R04741, EC 1.1.1.35). Catalysed by 3-hydroxyacyl-CoA dehydrogenase / enoyl-CoA hydratase / 3-hydroxybutyryl-CoA epimerase / enoyl-CoA isomerase: fadB.
12) 3-Oxododecanoyl-CoA <=> Decanoyl-CoA + Acetyl-CoA. Decanoyl-CoA + Acetyl-CoA <=> CoA + 3-Oxododecanoyl-CoA (R04742, EC 2.3.1.16). Catalysed by acetyl-CoA acyltransferase: fadA.
13) Decanoyl-CoA => trans-Dec-2-enoyl-CoA. Decanoyl-CoA + FAD <=> trans-Dec-2-enoyl-CoA + FADH2 (R04754, EC 1.3.8.7, 1.3.99.-). Catalysed by acyl-CoA dehydrogenase: QQ992_10565, QQ992_14610, QQ992_16290; acyl-CoA dehydrogenase: QQ992_07620.
14) trans-Dec-2-enoyl-CoA <=> (S)-Hydroxydecanoyl-CoA. (S)-Hydroxydecanoyl-CoA <=> trans-Dec-2-enoyl-CoA + H2O (R04744, EC 4.2.1.17). Catalysed by enoyl-CoA hydratase: QQ992_09080, paaF; 3-hydroxyacyl-CoA dehydrogenase / enoyl-CoA hydratase / 3-hydroxybutyryl-CoA epimerase / enoyl-CoA isomerase: fadB.
15) (S)-Hydroxydecanoyl-CoA <=> 3-Oxodecanoyl-CoA. Reaction R04743. No gene is listed for this step.
16) 3-Oxodecanoyl-CoA <=> Octanoyl-CoA + Acetyl-CoA. Octanoyl-CoA + Acetyl-CoA <=> CoA + 3-Oxodecanoyl-CoA (R03778, EC 2.3.1.16). Catalysed by acetyl-CoA acyltransferase: fadA.
17) Octanoyl-CoA => trans-Oct-2-enoyl-CoA. Octanoyl-CoA + FAD <=> trans-Oct-2-enoyl-CoA + FADH2 (R03777, EC 1.3.8.7, 1.3.99.-). Catalysed by acyl-CoA dehydrogenase: QQ992_10565, QQ992_14610, QQ992_16290; acyl-CoA dehydrogenase: QQ992_07620.
18) trans-Oct-2-enoyl-CoA <=> (S)-3-Hydroxyoctanoyl-CoA. (S)-3-Hydroxyoctanoyl-CoA <=> trans-Oct-2-enoyl-CoA + H2O (R04746, EC 4.2.1.17). Catalysed by enoyl-CoA hydratase: QQ992_09080, paaF; 3-hydroxyacyl-CoA dehydrogenase / enoyl-CoA hydratase / 3-hydroxybutyryl-CoA epimerase / enoyl-CoA isomerase: fadB.
19) (S)-3-Hydroxyoctanoyl-CoA <=> 3-Oxooctanoyl-CoA. (S)-3-Hydroxyoctanoyl-CoA + NAD+ <=> 3-Oxooctanoyl-CoA + NADH + H+ (R04745, EC 1.1.1.35). Catalysed by 3-hydroxyacyl-CoA dehydrogenase / enoyl-CoA hydratase / 3-hydroxybutyryl-CoA epimerase / enoyl-CoA isomerase: fadB.
20) 3-Oxooctanoyl-CoA <=> Hexanoyl-CoA + Acetyl-CoA. Hexanoyl-CoA + Acetyl-CoA <=> CoA + 3-Oxooctanoyl-CoA (R04747, EC 2.3.1.16). Catalysed by acetyl-CoA acyltransferase: fadA.
21) Hexanoyl-CoA => trans-Hex-2-enoyl-CoA. Hexanoyl-CoA + FAD <=> trans-Hex-2-enoyl-CoA + FADH2 (R04751, EC 1.3.8.1, 1.3.8.7, 1.3.99.-). Catalysed by butyryl-CoA dehydrogenase: QQ992_09075; acyl-CoA dehydrogenase: QQ992_10565, QQ992_14610, QQ992_16290; acyl-CoA dehydrogenase: QQ992_07620.
22) trans-Hex-2-enoyl-CoA <=> (S)-Hydroxyhexanoyl-CoA. (S)-Hydroxyhexanoyl-CoA <=> trans-Hex-2-enoyl-CoA + H2O (R04749, EC 4.2.1.17). Catalysed by enoyl-CoA hydratase: QQ992_09080, paaF; 3-hydroxyacyl-CoA dehydrogenase / enoyl-CoA hydratase / 3-hydroxybutyryl-CoA epimerase / enoyl-CoA isomerase: fadB.
23) (S)-Hydroxyhexanoyl-CoA <=> 3-Oxohexanoyl-CoA. (S)-Hydroxyhexanoyl-CoA + NAD+ <=> 3-Oxohexanoyl-CoA + NADH + H+ (R04748, EC 1.1.1.35). Catalysed by 3-hydroxyacyl-CoA dehydrogenase / enoyl-CoA hydratase / 3-hydroxybutyryl-CoA epimerase / enoyl-CoA isomerase: fadB.
24) 3-Oxohexanoyl-CoA <=> Butanoyl-CoA + Acetyl-CoA. Acetyl-CoA + Butanoyl-CoA <=> CoA + 3-Oxohexanoyl-CoA (R01177, EC 2.3.1.16, 2.3.1.9). Catalysed by acetyl-CoA C-acetyltransferase: QQ992_03245, QQ992_09070, QQ992_15975, QQ992_23940; acetyl-CoA acyltransferase: fadA.
25) Butanoyl-CoA => Crotonoyl-CoA. Butanoyl-CoA + FAD <=> FADH2 + Crotonoyl-CoA (R01175, EC 1.3.8.1, 1.3.8.7, 1.3.99.-). Catalysed by butyryl-CoA dehydrogenase: QQ992_09075; acyl-CoA dehydrogenase: QQ992_10565, QQ992_14610, QQ992_16290; acyl-CoA dehydrogenase: QQ992_07620.
26) Crotonoyl-CoA <=> (S)-3-Hydroxybutanoyl-CoA. (S)-3-Hydroxybutanoyl-CoA <=> Crotonoyl-CoA + H2O (R03026, EC 4.2.1.17). Catalysed by enoyl-CoA hydratase: QQ992_09080, paaF; 3-hydroxyacyl-CoA dehydrogenase / enoyl-CoA hydratase / 3-hydroxybutyryl-CoA epimerase / enoyl-CoA isomerase: fadB.
27) (S)-3-Hydroxybutanoyl-CoA <=> Acetoacetyl-CoA. (S)-3-Hydroxybutanoyl-CoA + NAD+ <=> Acetoacetyl-CoA + NADH + H+ (R01975, EC 1.1.1.35). Catalysed by 3-hydroxyacyl-CoA dehydrogenase / enoyl-CoA hydratase / 3-hydroxybutyryl-CoA epimerase / enoyl-CoA isomerase: fadB.
28) Acetoacetyl-CoA <=> Acetyl-CoA. 2 Acetyl-CoA <=> CoA + Acetoacetyl-CoA (R00238, EC 2.3.1.16, 2.3.1.9). Catalysed by acetyl-CoA C-acetyltransferase: QQ992_03245, QQ992_09070, QQ992_15975, QQ992_23940; acetyl-CoA acyltransferase: fadA.

## Further reactions
- Hexadecanoic acid <=> Palmitoyl-CoA. ATP + Hexadecanoic acid + CoA <=> AMP + Palmitoyl-CoA + Diphosphate (R01280, EC 6.2.1.3). Catalysed by long-chain-fatty-acid---CoA ligase: fadD1 (QQ992_20935), fadD2 (QQ992_20940).
- (S)-3-Hydroxybutanoyl-CoA <=> (R)-3-Hydroxybutanoyl-CoA (R03276, EC 5.1.2.3). Catalysed by 3-hydroxyacyl-CoA dehydrogenase / enoyl-CoA hydratase / 3-hydroxybutyryl-CoA epimerase / enoyl-CoA isomerase: fadB.
- Glutaryl-CoA => Crotonoyl-CoA. Glutaryl-CoA + FAD <=> FADH2 + Crotonoyl-CoA + CO2 (R02487, EC 1.3.8.6). Catalysed by glutaryl-CoA dehydrogenase: QQ992_00565.
- cis,cis-3,6-Dodecadienoyl-CoA <=> trans,cis-Lauro-2,6-dienoyl-CoA (R04756, EC 5.3.3.8). Catalysed by 3-hydroxyacyl-CoA dehydrogenase / enoyl-CoA hydratase / 3-hydroxybutyryl-CoA epimerase / enoyl-CoA isomerase: fadB.
- Primary alcohol <=> Aldehyde. Primary alcohol + NAD+ <=> Aldehyde + NADH + H+ (R00623, EC 1.1.1.1). Catalysed by S-(hydroxymethyl)glutathione dehydrogenase / alcohol dehydrogenase: QQ992_06165; alcohol dehydrogenase, propanol-preferring: adhP (QQ992_17930).
- Aldehyde <=> Fatty acid. Aldehyde + NAD+ + H2O <=> Fatty acid + NADH + H+ (R00631, EC 1.2.1.3). Catalysed by aldehyde dehydrogenase (NAD+): QQ992_12685.
- Oxidized rubredoxin => Reduced rubredoxin. 2 Reduced rubredoxin + NAD+ + H+ <=> 2 Oxidized rubredoxin + NADH (R02000, EC 1.18.1.1, 1.18.1.3). Catalysed by 3-phenylpropionate/trans-cinnamate dioxygenase ferredoxin reductase component: QQ992_12700; rubredoxin---NAD+ reductase: QQ992_27585.

This pathway is Fatty acid degradation - Pseudomonas kurunegalensis.
KEGG pathway pkk00071
Class: Metabolism > Lipid metabolism

## Modules complete in this genome
- beta-Oxidation, acyl-CoA synthesis (M00086)
- beta-Oxidation (M00087)
